Organism: Candidatus Profftia tarda. Proteins placed by automatic annotation (unreviewed entries).

Sub-pathway: lipid IV(A) from (3R)-3-hydroxytetradecanoyl-[acyl-carrier-protein] and UDP-N-acetyl-alpha-D-glucosamine
Step 1 of 6: acyl-[acyl-carrier-protein]--UDP-N-acetylglucosamine O-acyltransferase (EC 2.3.1.129). Genes: lpxA (PROFFT_A_03650, A0A8E4MER7)
  a (3R)-hydroxyacyl-[ACP] + UDP-N-acetyl-alpha-D-glucosamine = a UDP-3-O-[(3R)-3-hydroxyacyl]-N-acetyl-alpha-D-glucosamine + holo-[ACP] [RHEA:67812]
Step 2 of 6: UDP-3-O-acyl-N-acetylglucosamine deacetylase (EC 3.5.1.108). Genes: lpxC (PROFFT_A_01810, A0A8E4GHQ5)
  a UDP-3-O-[(3R)-3-hydroxyacyl]-N-acetyl-alpha-D-glucosamine + H2O = a UDP-3-O-[(3R)-3-hydroxyacyl]-alpha-D-glucosamine + acetate [RHEA:67816]
Step 3 of 6: UDP-3-O-(3-hydroxymyristoyl)glucosamine N-acyltransferase (EC 2.3.1.191). Genes: lpxD (PROFFT_A_03670, A0A8E4GIF5)
  a UDP-3-O-[(3R)-3-hydroxyacyl]-alpha-D-glucosamine + a (3R)-hydroxyacyl-[ACP] = a UDP-2-N,3-O-bis[(3R)-3-hydroxyacyl]-alpha-D-glucosamine + holo-[ACP] + H(+) [RHEA:53836]
  UDP-3-O-[(3R)-3-hydroxytetradecanoyl]-alpha-D-glucosamine + (3R)-hydroxytetradecanoyl-[ACP] = UDP-2-N,3-O-bis[(3R)-3-hydroxytetradecanoyl]-alpha-D-glucosamine + holo-[ACP] + H(+) [RHEA:17817]
Step 4 of 6: UDP-2,3-diacylglucosamine diphosphatase (EC 3.6.1.54). Genes: lpxH (PROFFT_A_02460, A0A8E4EY81)
  UDP-2-N,3-O-bis[(3R)-3-hydroxytetradecanoyl]-alpha-D-glucosamine + H2O = 2-N,3-O-bis[(3R)-3-hydroxytetradecanoyl]-alpha-D-glucosaminyl 1-phosphate + UMP + 2 H(+) [RHEA:25213]
Step 5 of 6: lipid-A-disaccharide synthase (EC 2.4.1.182). Genes: lpxB (PROFFT_A_03640, A0A8E4GHU6)
  a lipid X + a UDP-2-N,3-O-bis[(3R)-3-hydroxyacyl]-alpha-D-glucosamine = a lipid A disaccharide + UDP + H(+) [RHEA:67828]
  2-N,3-O-bis[(3R)-3-hydroxytetradecanoyl]-alpha-D-glucosaminyl 1-phosphate + UDP-2-N,3-O-bis[(3R)-3-hydroxytetradecanoyl]-alpha-D-glucosamine = lipid A disaccharide (E. coli) + UDP + H(+) [RHEA:22668]
Step 6 of 6: tetraacyldisaccharide 4'-kinase (EC 2.7.1.130). Genes: lpxK (PROFFT_A_02610, A0A8E4EY88)
  a lipid A disaccharide + ATP = a lipid IVA + ADP + H(+) [RHEA:67840]

Pathway: lipid IV(A) biosynthesis (glycolipid biosynthesis) in Candidatus Profftia tarda.
